XMP biosynthesis via de novo pathway in Stenotrophomonas pictorum JCM 9942

Class: Purine metabolism. Proteins placed by automatic annotation (unreviewed entries).

Sub-pathway: XMP from IMP
Step 1 of 1: IMP dehydrogenase (EC 1.1.1.205). Genes: guaB (ARC78_04385, A0A0R0AUA6)
  IMP + NAD(+) + H2O = XMP + NADH + H(+) [RHEA:11708]
